Organism: Legionella santicrucis. Proteins placed by automatic annotation (unreviewed entries).

Sub-pathway: 3-deoxy-D-manno-octulosonate from D-ribulose 5-phosphate
Step 2 of 3: 3-deoxy-8-phosphooctulonate synthase (EC 2.5.1.55). Genes: kdsA (Lsan_3034, A0A0W0YHB6)
  D-arabinose 5-phosphate + phosphoenolpyruvate + H2O = 3-deoxy-alpha-D-manno-2-octulosonate-8-phosphate + phosphate [RHEA:14053]

Pathway: 3-deoxy-D-manno-octulosonate biosynthesis (carbohydrate biosynthesis) in Legionella santicrucis.
